L-arginine biosynthesis in Geodermatophilus pulveris

Class: Amino-acid biosynthesis. Proteins placed by automatic annotation (unreviewed entries).

Sub-pathway: N(2)-acetyl-L-ornithine from L-glutamate
Step 1 of 4: amino-acid N-acetyltransferase (EC 2.3.1.1); glutamate N-acetyltransferase (EC 2.3.1.35). Genes: argJ (SAMN06893096_104466, A0A239F4R0)
  L-glutamate + acetyl-CoA = N-acetyl-L-glutamate + CoA + H(+) [RHEA:24292]
  N(2)-acetyl-L-ornithine + L-glutamate = N-acetyl-L-glutamate + L-ornithine [RHEA:15349]
Step 2 of 4: acetylglutamate kinase (EC 2.7.2.8). Genes: argB (SAMN06893096_104467, A0A239F5R3), argB (SAMN06893096_1132, A0A239J710)
  N-acetyl-L-glutamate + ATP = N-acetyl-L-glutamyl 5-phosphate + ADP [RHEA:14629]
Step 3 of 4: N-acetyl-gamma-glutamyl-phosphate reductase (EC 1.2.1.38). Genes: argC (SAMN06893096_104465, A0A239F435), argC (SAMN06893096_1134, A0A239J5Z4)
  N-acetyl-L-glutamate 5-semialdehyde + phosphate + NADP(+) = N-acetyl-L-glutamyl 5-phosphate + NADPH + H(+) [RHEA:21588]

Sub-pathway: carbamoyl phosphate from bicarbonate
Step 1 of 1: carbamoyl-phosphate synthase (glutamine-hydrolyzing) (EC 6.3.5.5). Genes: carA (SAMN06893096_104389, A0A239F1X3)
  hydrogencarbonate + L-glutamine + 2 ATP + H2O = carbamoyl phosphate + L-glutamate + 2 ADP + phosphate + 2 H(+) [RHEA:18633]
  L-glutamine + H2O = L-glutamate + NH4(+) [RHEA:15889]
Step 1 of 1: carbamoyl-phosphate synthase (glutamine-hydrolyzing) (EC 6.3.5.5); carbamoyl-phosphate synthase (ammonia) (EC 6.3.4.16). Genes: carB (SAMN06893096_104390, A0A239F1H9)
  hydrogencarbonate + L-glutamine + 2 ATP + H2O = carbamoyl phosphate + L-glutamate + 2 ADP + phosphate + 2 H(+) [RHEA:18633]
  hydrogencarbonate + NH4(+) + 2 ATP = carbamoyl phosphate + 2 ADP + phosphate + 2 H(+) [RHEA:18029]

Sub-pathway: L-arginine from L-ornithine and carbamoyl phosphate
Step 2 of 3: argininosuccinate synthase (EC 6.3.4.5). Genes: argG (SAMN06893096_102426, A0A239CG41)
  L-citrulline + L-aspartate + ATP = 2-(N(omega)-L-arginino)succinate + AMP + diphosphate + H(+) [RHEA:10932]
Step 3 of 3: argininosuccinate lyase (EC 4.3.2.1). Genes: argH (SAMN06893096_1193, A0A239JMT0)
  2-(N(omega)-L-arginino)succinate = fumarate + L-arginine [RHEA:24020]

Not placed at a step:
Other members. Genes: argR (SAMN06893096_1194, A0A239JNL7)
